EMBL GEMs Paenarthrobacter aurescens TC1: Transport, Inner Membrane
Organism: Paenarthrobacter aurescens TC1
130 reactions and 92 genes.
The model file names no subsystems; reactions are grouped by the subsystem or pathway that their identifiers have in BiGG, VMH, KEGG or MetaCyc, so a group may be only a fragment of its pathway.

reaction | equation | compartment | EC | gene rule | PMID
1,2 diacylglycerol transport via flipping (periplasm to cytoplasm, n-C12:0) | 1,2-Diacyl-sn-glycerol (didodecanoyl, n-C12:0) [periplasm] → 1,2-Diacyl-sn-glycerol (didodecanoyl, n-C12:0) [cytosol] | several | - | - | -
1,2 diacylglycerol transport via flipping (periplasm to cytoplasm, n-C14:0) | 1,2-Diacyl-sn-glycerol (ditetradecanoyl, n-C14:0) [periplasm] → 1,2-Diacyl-sn-glycerol (ditetradecanoyl, n-C14:0) [cytosol] | several | - | - | -
1,2 diacylglycerol transport via flipping (periplasm to cytoplasm, n-C14:1) | 1,2-Diacyl-sn-glycerol (ditetradec-7-enoyl, n-C14:1) [periplasm] → 1,2-Diacyl-sn-glycerol (ditetradec-7-enoyl, n-C14:1) [cytosol] | several | - | - | -
1,2 diacylglycerol transport via flipping (periplasm to cytoplasm, n-C16:0) | 1,2-Diacyl-sn-glycerol (dihexadecanoyl, n-C16:0) [periplasm] → 1,2-Diacyl-sn-glycerol (dihexadecanoyl, n-C16:0) [cytosol] | several | - | - | -
1,2 diacylglycerol transport via flipping (periplasm to cytoplasm, n-C16:1) | 1,2-Diacyl-sn-glycerol (dihexadec-9-enoyl, n-C16:1) [periplasm] → 1,2-Diacyl-sn-glycerol (dihexadec-9-enoyl, n-C16:1) [cytosol] | several | - | - | -
1,2 diacylglycerol transport via flipping (periplasm to cytoplasm, n-C18:1) | 1,2-Diacyl-sn-glycerol (dioctadec-11-enoyl, n-C18:1) [periplasm] → 1,2-Diacyl-sn-glycerol (dioctadec-11-enoyl, n-C18:1) [cytosol] | several | - | - | -
2-Acyl-sn-glycero-3-phosphatidate (n-C16:0) transporter via facilitated diffusion (periplasm) | 2-hexadecanoyl-sn-glycerol 3-phosphate [periplasm] → 2-hexadecanoyl-sn-glycerol 3-phosphate [cytosol] | several | - | - | -
2-Acyl-sn-glycero-3-phosphatidate (n-C18:0) transporter via facilitated diffusion (periplasm) | 2-octadecanoyl-sn-glycerol 3-phosphate [periplasm] → 2-octadecanoyl-sn-glycerol 3-phosphate [cytosol] | several | - | - | -
2-Acyl-sn-glycero-3-phosphoethanolamine (n-C12:0) transporter via facilitated diffusion (periplasm) | 2-Acyl-sn-glycero-3-phosphoethanolamine (n-C12:0) [periplasm] → 2-Acyl-sn-glycero-3-phosphoethanolamine (n-C12:0) [cytosol] | several | - | - | -
2-Acyl-sn-glycero-3-phosphoethanolamine (n-C14:0) transporter via facilitated diffusion (periplasm) | 2-Acyl-sn-glycero-3-phosphoethanolamine (n-C14:0) [periplasm] → 2-Acyl-sn-glycero-3-phosphoethanolamine (n-C14:0) [cytosol] | several | - | - | -
2-Acyl-sn-glycero-3-phosphoethanolamine (n-C14:1) transporter via facilitated diffusion (periplasm) | 2-Acyl-sn-glycero-3-phosphoethanolamine (n-C14:1) [periplasm] → 2-Acyl-sn-glycero-3-phosphoethanolamine (n-C14:1) [cytosol] | several | - | - | -
2-Acyl-sn-glycero-3-phosphoethanolamine (n-C16:0) transporter via facilitated diffusion (periplasm) | 2-Acyl-sn-glycero-3-phosphoethanolamine (n-C16:0) [periplasm] → 2-Acyl-sn-glycero-3-phosphoethanolamine (n-C16:0) [cytosol] | several | - | - | -
2-Acyl-sn-glycero-3-phosphoethanolamine (n-C16:1) transporter via facilitated diffusion (periplasm) | 2-Acyl-sn-glycero-3-phosphoethanolamine (n-C16:1) [periplasm] → 2-Acyl-sn-glycero-3-phosphoethanolamine (n-C16:1) [cytosol] | several | - | - | -
2-Acyl-sn-glycero-3-phosphoethanolamine (n-C18:0) transporter via facilitated diffusion (periplasm) | 2-Acyl-sn-glycero-3-phosphoethanolamine (n-C18:0) [periplasm] → 2-Acyl-sn-glycero-3-phosphoethanolamine (n-C18:0) [cytosol] | several | - | - | -
2-Acyl-sn-glycero-3-phosphoethanolamine (n-C18:1) transporter via facilitated diffusion (periplasm) | 2-Acyl-sn-glycero-3-phosphoethanolamine (n-C18:1) [periplasm] → 2-Acyl-sn-glycero-3-phosphoethanolamine (n-C18:1) [cytosol] | several | - | - | -
2DHGLCNkt tpp | H+ [periplasm] + 2-Dehydro-D-gluconate [periplasm] → H+ [cytosol] + 2-Dehydro-D-gluconate [cytosol] | several | - | - | -
3OXOADPt LPAREN pp RPAREN | H+ [periplasm] + 3-Oxoadipate [periplasm] ⇌ H+ [cytosol] + 3-Oxoadipate [cytosol] | several | - | WP_043471009.1 | -
4 hydroxyphenylacetate transport in via proton symport periplasm | H+ [periplasm] + 4-Hydroxyphenylacetate [periplasm] → H+ [cytosol] + 4-Hydroxyphenylacetate [cytosol] | several | - | WP_011773842.1 or WP_011774896.1 or WP_011776063.1 | -
5-Dehydro-D-gluconate transport via proton symport, reversible (periplasm) | 5-Dehydro-D-gluconate [periplasm] + H+ [periplasm] ⇌ 5-Dehydro-D-gluconate [cytosol] + H+ [cytosol] | several | - | WP_011776651.1 | -
4-aminobutyrate transport in via proton symport (periplasm) | 4-Aminobutanoate [periplasm] + H+ [periplasm] → 4-Aminobutanoate [cytosol] + H+ [cytosol] | several | - | WP_011775200.1 or WP_011776758.1 | -
Acetate reversible transport via proton symport (periplasm) | Acetate [periplasm] + H+ [periplasm] ⇌ Acetate [cytosol] + H+ [cytosol] | several | - | WP_011776008.1 | -
Adenine transport via proton symport (reversible) (periplasm) | Adenine [periplasm] + H+ [periplasm] ⇌ Adenine [cytosol] + H+ [cytosol] | several | - | WP_011773165.1 or WP_011777002.1 | -
2-oxoglutarate reversible transport via symport (periplasm) | 2-Oxoglutarate [periplasm] + H+ [periplasm] ⇌ 2-Oxoglutarate [cytosol] + H+ [cytosol] | several | - | WP_011776206.1 or WP_043471009.1 | -
L-alanine transport via ABC system (periplasm) | ATP [cytosol] + H2O [cytosol] + L-Alanine [periplasm] → ADP [cytosol] + L-Alanine [cytosol] + H+ [cytosol] + Phosphate [cytosol] | several | - | WP_011774003.1 and WP_011774005.1 and WP_014921096.1 and WP_014921098.1 and WP_014921099.1 | -
D-alanyl-D-alanine (DalaDala) transport via ABC system (periplasm) | ATP [cytosol] + H2O [cytosol] + D-Alanyl-D-alanine [periplasm] → ADP [cytosol] + D-Alanyl-D-alanine [cytosol] + H+ [cytosol] + Phosphate [cytosol] | several | - | (WP_011773561.1 and WP_011773572.1 and WP_011774645.1 and WP_011775364.1 and WP_014922118.1) or (WP_011773572.1 and WP_011774645.1 and WP_011774660.1 and WP_011775364.1 and WP_014922118.1) | -
L-alanine transport in via proton symport (periplasm) | L-Alanine [periplasm] + H+ [periplasm] → L-Alanine [cytosol] + H+ [cytosol] | several | - | WP_011773586.1 | -
Allantoin transport in via proton symport (periplasm) | Allantoin [periplasm] + H+ [periplasm] ⇌ Allantoin [cytosol] + H+ [cytosol] | several | - | WP_011776011.1 | -
L-arabinose transport via proton antiport (periplasm) | L-Arabinose [cytosol] + H+ [periplasm] → H+ [cytosol] + L-Arabinose [periplasm] | several | - | WP_011773622.1 or WP_043805968.1 | -
L-asparagine reversible transport via proton symport (periplasm) | L-Asparagine [periplasm] + H+ [periplasm] ⇌ L-Asparagine [cytosol] + H+ [cytosol] | several | - | WP_011776400.1 | -
Aspartate transport via proton symport (2 H) (periplasm) | L-Aspartate [periplasm] + 2 H+ [periplasm] → L-Aspartate [cytosol] + 2 H+ [cytosol] | several | - | WP_011776008.1 | -
Beta-alanine transport in via proton symport (periplasm) | Beta-Alanine [periplasm] + H+ [periplasm] → Beta-Alanine [cytosol] + H+ [cytosol] | several | - | WP_011773586.1 | -
Butanesulfonate transport via ABC system (periplasm) | ATP [cytosol] + H2O [cytosol] + Butanesulfonate [periplasm] → ADP [cytosol] + Butanesulfonate [cytosol] + H+ [cytosol] + Phosphate [cytosol] | several | - | (WP_011773938.1 and WP_011774160.1 and WP_011774161.1) or (WP_011774160.1 and WP_011774161.1 and WP_011774162.1) or (WP_011774160.1 and WP_011774161.1 and WP_011775648.1) or (WP_011775216.1 and WP_011775650.1 and WP_014922475.1) or (WP_011775648.1 and WP_011775650.1 and WP_014922475.1) | -
Benzoate transport in via proton symport (periplasm) | H+ [periplasm] + Benzoate [periplasm] → H+ [cytosol] + Benzoate [cytosol] | several | - | WP_011776008.1 or WP_014923220.1 | -
Calcium transport via ABC system (periplasm) | ATP [cytosol] + H2O [cytosol] + Calcium [periplasm] → ADP [cytosol] + Calcium [cytosol] + H+ [cytosol] + Phosphate [cytosol] | several | 3.6.3.8 | WP_011776218.1 | -
Cellobiose transport via PEPPyr PTS | Phosphoenolpyruvate [cytosol] + Cellobiose [extracellular space] → Pyruvate [cytosol] + 6pgg c [cytosol] | several | - | - | -
L-Cysteinylglycine (Cys-Gly) transport via ABC system (periplasm) | ATP [cytosol] + H2O [cytosol] + Cys-Gly [periplasm] → ADP [cytosol] + Cys-Gly [cytosol] + H+ [cytosol] + Phosphate [cytosol] | several | - | (WP_011773561.1 and WP_011773572.1 and WP_011774645.1 and WP_011775364.1 and WP_014922118.1) or (WP_011773572.1 and WP_011774645.1 and WP_011774660.1 and WP_011775364.1 and WP_014922118.1) | -
Choline transport via ABC system (periplasm) | ATP [cytosol] + H2O [cytosol] + Choline [periplasm] → ADP [cytosol] + Choline [cytosol] + H+ [cytosol] + Phosphate [cytosol] | several | - | WP_011773398.1 and WP_011773400.1 and WP_011773936.1 | -
CITt kt | Citrate [periplasm] + H+ [periplasm] → Citrate [cytosol] + H+ [cytosol] | several | - | WP_011774167.1 | -
CO2 transporter via diffusion (periplasm) | CO2 [periplasm] ⇌ CO2 [cytosol] | several | - | none (spontaneous) | -
L-carnitine transport via ABC system (periplasm) | ATP [cytosol] + H2O [cytosol] + L-Carnitine [periplasm] → ADP [cytosol] + L-Carnitine [cytosol] + H+ [cytosol] + Phosphate [cytosol] | several | - | WP_011773398.1 and WP_011773400.1 and WP_011773936.1 | -
L-carnitine outward transport (H+ antiport) | L-Carnitine [periplasm] + H+ [periplasm] ⇌ L-Carnitine [cytosol] + H+ [cytosol] | several | - | WP_011773048.1 | -
D-carnitine outward transport (H+ antiport) | D-Carnitine [periplasm] + H+ [periplasm] ⇌ D-Carnitine [cytosol] + H+ [cytosol] | several | - | WP_011773048.1 | -
Crotonobetaine transport via ABC system (periplasm) | ATP [cytosol] + H2O [cytosol] + Crotonobetaine [periplasm] → ADP [cytosol] + Crotonobetaine [cytosol] + H+ [cytosol] + Phosphate [cytosol] | several | - | - | -
Cronobetaine outward transport (H+ antiport) | Crotonobetaine [periplasm] + H+ [periplasm] ⇌ Crotonobetaine [cytosol] + H+ [cytosol] | several | - | WP_011773048.1 | -
D-alanine transport in via proton symport (periplasm) | D-Alanine [periplasm] + H+ [periplasm] → D-Alanine [cytosol] + H+ [cytosol] | several | - | WP_011773586.1 | -
D-serine transport in via proton symport (periplasm) | H+ [periplasm] + D-Serine [periplasm] → H+ [cytosol] + D-Serine [cytosol] | several | - | WP_011773586.1 | -
Deoxyuridine transport in via proton symport (periplasm) | Deoxyuridine [periplasm] + H+ [periplasm] → Deoxyuridine [cytosol] + H+ [cytosol] | several | - | - | -
Iron (II) transport via ABC system (GTP) (periplasm) | GTP [cytosol] + H2O [cytosol] + Fe2+ [periplasm] → Fe2+ [cytosol] + GDP [cytosol] + H+ [cytosol] + Phosphate [cytosol] | several | - | ychF [WP_026005753_1] | -
Iron (III) transport via ABC system (GTP) (periplasm) | GTP [cytosol] + H2O [cytosol] + Fe3+ [periplasm] → Fe3+ [cytosol] + GDP [cytosol] + H+ [cytosol] + Phosphate [cytosol] | several | - | ychF [WP_026005753_1] | -
Enterochelin transport2 via ABC system periplasm | ATP [cytosol] + Enterochelin [cytosol] + H2O [cytosol] → ADP [cytosol] + H+ [cytosol] + Phosphate [cytosol] + Enterochelin [periplasm] | several | - | WP_011776001.1 | -
Enterochelin transport (secretion) | Enterochelin [cytosol] + H+ [periplasm] → H+ [cytosol] + Enterochelin [periplasm] | several | - | WP_011775692.1 | -
Fumarate transport via proton symport (2 H) (periplasm) | Fumarate [periplasm] + 2 H+ [periplasm] → Fumarate [cytosol] + 2 H+ [cytosol] | several | - | WP_011776008.1 | -
Sn-glycerol-3-phosphoethanolamine transport via ABC system (periplasm) | ATP [cytosol] + H2O [cytosol] + Sn-Glycero-3-phosphoethanolamine [periplasm] → ADP [cytosol] + Sn-Glycero-3-phosphoethanolamine [cytosol] + H+ [cytosol] + Phosphate [cytosol] | several | - | WP_011773200.1 and WP_011773201.1 and WP_011774252.1 and WP_043806036.1 | -
D-gluconate transport via proton symport, reversible (periplasm) | D-Gluconate [periplasm] + H+ [periplasm] ⇌ D-Gluconate [cytosol] + H+ [cytosol] | several | - | WP_011775376.1 or WP_011776651.1 | -
D-glucose transport in via proton symport (periplasm) | D-Glucose [periplasm] + H+ [periplasm] → D-Glucose [cytosol] + H+ [cytosol] | several | - | WP_011776447.1 | -
Glycine betaine transport via ABC system (periplasm) | ATP [cytosol] + H2O [cytosol] + Glycine betaine [periplasm] → ADP [cytosol] + Glycine betaine [cytosol] + H+ [cytosol] + Phosphate [cytosol] | several | - | WP_011773398.1 and WP_011773400.1 and WP_011773936.1 | -
Glycine betaine transport via proton symport (periplasm) | Glycine betaine [periplasm] + H+ [periplasm] → Glycine betaine [cytosol] + H+ [cytosol] | several | - | WP_011773048.1 | -
Sn-Glycerol 3-phosphate transport via ABC system (periplasm) | ATP [cytosol] + H2O [cytosol] + Glycerol 3-phosphate [periplasm] → ADP [cytosol] + Glycerol 3-phosphate [cytosol] + H+ [cytosol] + Phosphate [cytosol] | several | 3.6.3.20 | WP_011773200.1 and WP_011773201.1 and WP_011774252.1 and WP_043806036.1 | -
Glycerol transport via channel (periplasm) | Glycerol [cytosol] ⇌ Glycerol [periplasm] | several | - | WP_043807172.1 (can also be spontaneous) | -
Glycine transport in via proton symport (periplasm) | Glycine [periplasm] + H+ [periplasm] → Glycine [cytosol] + H+ [cytosol] | several | - | WP_011773586.1 | -
Guanine transport in via proton symport (periplasm) | Guanine [periplasm] + H+ [periplasm] → Guanine [cytosol] + H+ [cytosol] | several | - | WP_011773165.1 | -
H2O transport via diffusion (periplasm) | H2O [periplasm] ⇌ H2O [cytosol] | several | - | WP_011775222.1 (can also be spontaneous) | -
Hexanoate transport via proton symport, reversible (periplasm) | H+ [periplasm] + Hexanoate (n-C6:0) [periplasm] ⇌ H+ [cytosol] + Hexanoate (n-C6:0) [cytosol] | several | - | - | -
L-histidine transport via ABC system (periplasm) | ATP [cytosol] + H2O [cytosol] + L-Histidine [periplasm] → ADP [cytosol] + H+ [cytosol] + L-Histidine [cytosol] + Phosphate [cytosol] | several | 3.6.3.21 | (WP_011775741.1 and WP_043806389.1) or (WP_011774003.1 and WP_011774005.1 and WP_014921096.1 and WP_014921098.1 and WP_014921099.1) | -
L-histidine reversible transport via proton symport (periplasm) | H+ [periplasm] + L-Histidine [periplasm] ⇌ H+ [cytosol] + L-Histidine [cytosol] | several | - | - | -
Hypoxanthine transport in via proton symport (periplasm) | H+ [periplasm] + Hypoxanthine [periplasm] → H+ [cytosol] + Hypoxanthine [cytosol] | several | - | WP_011773165.1 | -
Hypoxanthine transport (periplasm) | Hypoxanthine [periplasm] ⇌ Hypoxanthine [cytosol] | several | - | - | -
L-idonate transport via proton symport, reversible (periplasm) | H+ [periplasm] + L-Idonate [periplasm] ⇌ H+ [cytosol] + L-Idonate [cytosol] | several | 3.6.3 | WP_011776651.1 | -
Lactose transport via proton aniport (periplasm) | Lactose [cytosol] + H+ [periplasm] → H+ [cytosol] + Lactose [periplasm] | several | - | WP_011773622.1 or WP_043805968.1 | -
L-leucine transport via ABC system (periplasm) | ATP [cytosol] + H2O [cytosol] + L-Leucine [periplasm] → ADP [cytosol] + H+ [cytosol] + L-Leucine [cytosol] + Phosphate [cytosol] | several | - | WP_011774003.1 and WP_011774005.1 and WP_014921096.1 and WP_014921098.1 and WP_014921099.1 | -
Malate transport via proton symport (2 H) (periplasm) | 2 H+ [periplasm] + L-Malate [periplasm] → 2 H+ [cytosol] + L-Malate [cytosol] | several | - | WP_011776008.1 | -
S-methylmethionine permease (periplasm) | H+ [periplasm] + S-Methyl-L-methionine [periplasm] → H+ [cytosol] + S-Methyl-L-methionine [cytosol] | several | - | WP_011776268.1 | -
Mannitol transport via PEP:Pyr PTS (periplasm) | Phosphoenolpyruvate [cytosol] + D-Mannitol [periplasm] → D-Mannitol 1-phosphate [cytosol] + Pyruvate [cytosol] | several | - | WP_011773061.1 and WP_011776462.1 | -
Manganese (Mn+2) transport in via proton symport (periplasm) | H+ [periplasm] + Mn2+ [periplasm] → H+ [cytosol] + Mn2+ [cytosol] | several | - | WP_011776960.1 or (WP_011775895.1 and WP_011775896.1 and WP_014922624.1) | -
Methanesulfonate transport via ABC system (periplasm) | ATP [cytosol] + H2O [cytosol] + Methanesulfonate [periplasm] → ADP [cytosol] + H+ [cytosol] + Methanesulfonate [cytosol] + Phosphate [cytosol] | several | - | (WP_011773938.1 and WP_011774160.1 and WP_011774161.1) or (WP_011774160.1 and WP_011774161.1 and WP_011774162.1) or (WP_011774160.1 and WP_011774161.1 and WP_011775648.1) or (WP_011774160.1 and WP_011774161.1 and WP_011777035.1) or (WP_011775648.1 and WP_011775650.1 and WP_014922475.1) | -
Oxaloacetate transport via proton symport 2 H  periplasm | 2 H+ [periplasm] + Oxaloacetate [periplasm] → 2 H+ [cytosol] + Oxaloacetate [cytosol] | several | - | WP_011776008.1 or WP_043805915.1 | -
Orotate transport via proton symport (2 H) (periplasm) | 2 H+ [periplasm] + Orotate [periplasm] → 2 H+ [cytosol] + Orotate [cytosol] | several | - | WP_011776008.1 | -
Phosphatidate transport via ABC system (n-C12:0, periplasm) | ATP [cytosol] + H2O [cytosol] + 1,2-didodecanoyl-sn-glycerol 3-phosphate [cytosol] → ADP [cytosol] + H+ [cytosol] + Phosphate [cytosol] + 1,2-didodecanoyl-sn-glycerol 3-phosphate [periplasm] | several | - | WP_011773770.1 or WP_043805850.1 | -
Phosphatidate transport via ABC system (n-C14:0, periplasm) | ATP [cytosol] + H2O [cytosol] + 1,2-ditetradecanoyl-sn-glycerol 3-phosphate [cytosol] → ADP [cytosol] + H+ [cytosol] + Phosphate [cytosol] + 1,2-ditetradecanoyl-sn-glycerol 3-phosphate [periplasm] | several | - | WP_011773770.1 or WP_043805850.1 | -
Phosphatidate transport via ABC system (n-C14:1, periplasm) | ATP [cytosol] + H2O [cytosol] + 1,2-ditetradec-7-enoyl-sn-glycerol 3-phosphate [cytosol] → ADP [cytosol] + H+ [cytosol] + Phosphate [cytosol] + 1,2-ditetradec-7-enoyl-sn-glycerol 3-phosphate [periplasm] | several | - | WP_011773770.1 or WP_043805850.1 | -
Phosphatidate transport via ABC system (n-C16:0, periplasm) | ATP [cytosol] + H2O [cytosol] + 1,2-dihexadecanoyl-sn-glycerol 3-phosphate [cytosol] → ADP [cytosol] + H+ [cytosol] + Phosphate [cytosol] + 1,2-dihexadecanoyl-sn-glycerol 3-phosphate [periplasm] | several | - | WP_011773770.1 or WP_043805850.1 | -
Phosphatidate transport via ABC system (n-C18:0, periplasm) | ATP [cytosol] + H2O [cytosol] + 1,2-dioctadecanoyl-sn-glycerol 3-phosphate [cytosol] → ADP [cytosol] + H+ [cytosol] + Phosphate [cytosol] + 1,2-dioctadecanoyl-sn-glycerol 3-phosphate [periplasm] | several | - | WP_011773770.1 or WP_043805850.1 | -
Phosphatidate transport via ABC system (n-C18:1, periplasm) | ATP [cytosol] + H2O [cytosol] + 1,2-dioctadec-11-enoyl-sn-glycerol 3-phosphate [cytosol] → ADP [cytosol] + H+ [cytosol] + Phosphate [cytosol] + 1,2-dioctadec-11-enoyl-sn-glycerol 3-phosphate [periplasm] | several | - | WP_011773770.1 or WP_043805850.1 | -
Phenylacetic acid transport via sodium symport MSF | Sodium [periplasm] + Phenylacetic acid [periplasm] ⇌ Sodium [cytosol] + Phenylacetic acid [cytosol] | several | - | - | -
Phosphatidylethanolamine transport via ABC system (n-C12:0, periplasm) | ATP [cytosol] + H2O [cytosol] + Phosphatidylethanolamine (didodecanoyl, n-C12:0) [cytosol] → ADP [cytosol] + H+ [cytosol] + Phosphate [cytosol] + Phosphatidylethanolamine (didodecanoyl, n-C12:0) [periplasm] | several | - | WP_011773770.1 or WP_011776083.1 or WP_043805850.1 | -
Phosphatidylethanolamine transport via ABC system (n-C14:0, periplasm) | ATP [cytosol] + H2O [cytosol] + Phosphatidylethanolamine (ditetradecanoyl, n-C14:0) [cytosol] → ADP [cytosol] + H+ [cytosol] + Phosphate [cytosol] + Phosphatidylethanolamine (ditetradecanoyl, n-C14:0) [periplasm] | several | - | WP_011773770.1 or WP_043805850.1 | -
Phosphatidylethanolamine transport via ABC system (n-C14:1, periplasm) | ATP [cytosol] + H2O [cytosol] + Phosphatidylethanolamine (ditetradec-7-enoyl, n-C14:1) [cytosol] → ADP [cytosol] + H+ [cytosol] + Phosphate [cytosol] + Phosphatidylethanolamine (ditetradec-7-enoyl, n-C14:1) [periplasm] | several | - | WP_011773770.1 or WP_043805850.1 | -
Phosphatidylethanolamine transport via ABC system (n-C16:0, periplasm) | ATP [cytosol] + H2O [cytosol] + Phosphatidylethanolamine (dihexadecanoyl, n-C16:0) [cytosol] → ADP [cytosol] + H+ [cytosol] + Phosphate [cytosol] + Phosphatidylethanolamine (dihexadecanoyl, n-C16:0) [periplasm] | several | - | WP_011773770.1 or WP_011776083.1 or WP_043805850.1 | -
Phosphatidylethanolamine transport via ABC system (n-C16:1, periplasm) | ATP [cytosol] + H2O [cytosol] + Phosphatidylethanolamine (dihexadec-9enoyl, n-C16:1) [cytosol] → ADP [cytosol] + H+ [cytosol] + Phosphate [cytosol] + Phosphatidylethanolamine (dihexadec-9enoyl, n-C16:1) [periplasm] | several | - | WP_011773770.1 or WP_011776083.1 or WP_043805850.1 | -
Phosphatidylethanolamine transport via ABC system (n-C18:0, periplasm) | ATP [cytosol] + H2O [cytosol] + Phosphatidylethanolamine (dioctadecanoyl, n-C18:0) [cytosol] → ADP [cytosol] + H+ [cytosol] + Phosphate [cytosol] + Phosphatidylethanolamine (dioctadecanoyl, n-C18:0) [periplasm] | several | - | WP_011773770.1 or WP_011776083.1 or WP_043805850.1 | -
Phosphatidylethanolamine transport via ABC system (n-C18:1, periplasm) | ATP [cytosol] + H2O [cytosol] + Phosphatidylethanolamine (dioctadec-11-enoyl, n-C18:1) [cytosol] → ADP [cytosol] + H+ [cytosol] + Phosphate [cytosol] + Phosphatidylethanolamine (dioctadec-11-enoyl, n-C18:1) [periplasm] | several | - | WP_011773770.1 or WP_011776083.1 or WP_043805850.1 | -
Phosphatidylglycerol transport via ABC system (n-C12:0, periplasm) | ATP [cytosol] + H2O [cytosol] + Phosphatidylglycerol (didodecanoyl, n-C12:0) [cytosol] → ADP [cytosol] + H+ [cytosol] + Phosphate [cytosol] + Phosphatidylglycerol (didodecanoyl, n-C12:0) [periplasm] | several | - | WP_011773770.1 or WP_043805850.1 | -
Phosphatidylglycerol transport via ABC system (n-C14:0, periplasm) | ATP [cytosol] + H2O [cytosol] + Phosphatidylglycerol (ditetradecanoyl, n-C14:0) [cytosol] → ADP [cytosol] + H+ [cytosol] + Phosphate [cytosol] + Phosphatidylglycerol (ditetradecanoyl, n-C14:0) [periplasm] | several | - | WP_011773770.1 or WP_043805850.1 | -
Phosphatidylglycerol transport via ABC system (n-C14:1, periplasm) | ATP [cytosol] + H2O [cytosol] + Phosphatidylglycerol (ditetradec-7-enoyl, n-C14:1) [cytosol] → ADP [cytosol] + H+ [cytosol] + Phosphate [cytosol] + Phosphatidylglycerol (ditetradec-7-enoyl, n-C14:1) [periplasm] | several | - | WP_011773770.1 or WP_043805850.1 | -
Phosphatidylglycerol transport via ABC system (n-C16:0, periplasm) | ATP [cytosol] + H2O [cytosol] + Phosphatidylglycerol (dihexadecanoyl, n-C16:0) [cytosol] → ADP [cytosol] + H+ [cytosol] + Phosphate [cytosol] + Phosphatidylglycerol (dihexadecanoyl, n-C16:0) [periplasm] | several | - | WP_011773770.1 or WP_043805850.1 | -
Phosphatidylglycerol transport via ABC system (n-C16:1, periplasm) | ATP [cytosol] + H2O [cytosol] + Phosphatidylglycerol (dihexadec-9-enoyl, n-C16:1) [cytosol] → ADP [cytosol] + H+ [cytosol] + Phosphate [cytosol] + Phosphatidylglycerol (dihexadec-9-enoyl, n-C16:1) [periplasm] | several | - | WP_011773770.1 or WP_043805850.1 | -
Phosphatidylglycerol transport via ABC system (n-C18:1, periplasm) | ATP [cytosol] + H2O [cytosol] + Phosphatidylglycerol (dioctadec-11-enoyl, n-C18:1) [cytosol] → ADP [cytosol] + H+ [cytosol] + Phosphate [cytosol] + Phosphatidylglycerol (dioctadec-11-enoyl, n-C18:1) [periplasm] | several | - | WP_011773770.1 or WP_043805850.1 | -
Phosphatidylglycerophosphate transport via ABC system (n-C16:0, periplasm) | ATP [cytosol] + H2O [cytosol] + Phosphatidylglycerophosphate (dihexadecanoyl, n-C16:0) [cytosol] → ADP [cytosol] + H+ [cytosol] + Phosphate [cytosol] + Phosphatidylglycerophosphate (dihexadecanoyl, n-C16:0) [periplasm] | several | - | WP_011773770.1 or WP_011776083.1 or WP_043805850.1 | -
Protoheme transport via ABC system (periplasm) | ATP [cytosol] + H2O [cytosol] + Protoheme [cytosol] → ADP [cytosol] + H+ [cytosol] + Phosphate [cytosol] + Protoheme [periplasm] | several | 3.6.3.41 | - | -
L-proline transport via ABC system (periplasm) | ATP [cytosol] + H2O [cytosol] + L-Proline [periplasm] → ADP [cytosol] + H+ [cytosol] + Phosphate [cytosol] + L-Proline [cytosol] | several | - | (WP_011773398.1 and WP_011773400.1 and WP_011773936.1) or (WP_011774003.1 and WP_011774005.1 and WP_014921096.1 and WP_014921098.1 and WP_014921099.1) | -
L-proline reversible transport via proton symport (periplasm) | H+ [periplasm] + L-Proline [periplasm] ⇌ H+ [cytosol] + L-Proline [cytosol] | several | - | WP_011773048.1 or WP_043805708.1 | -
L-Prolinylglycine (Pro-Gly) transport via ABC system (periplasm) | ATP [cytosol] + H2O [cytosol] + L-Prolinylglycine [periplasm] → ADP [cytosol] + H+ [cytosol] + Phosphate [cytosol] + L-Prolinylglycine [cytosol] | several | - | (WP_011773561.1 and WP_011773572.1 and WP_011774645.1 and WP_011775364.1 and WP_014922118.1) or (WP_011773572.1 and WP_011774645.1 and WP_011774660.1 and WP_011775364.1 and WP_014922118.1) | -
Putrescine transport via ABC system (periplasm) | ATP [cytosol] + H2O [cytosol] + Putrescine [periplasm] → ADP [cytosol] + H+ [cytosol] + Phosphate [cytosol] + Putrescine [cytosol] | several | 3.6.3.31 | WP_043806036.1 | -
Putrescine transport in via proton symport | H+ [periplasm] + Putrescine [periplasm] → H+ [cytosol] + Putrescine [cytosol] | several | - | WP_011773900.1 | -
D-ribose transport via ABC system (periplasm) | ATP [cytosol] + H2O [cytosol] + D-Ribose [periplasm] → ADP [cytosol] + H+ [cytosol] + Phosphate [cytosol] + D-Ribose [cytosol] | several | 3.6.3.17 | WP_011774585.1 | -
Salmochelin S4 transport via ABC system periplasm | ATP [cytosol] + H2O [cytosol] + Salmochelin-S4 [cytosol] → ADP [cytosol] + H+ [cytosol] + Phosphate [cytosol] + Salmochelin-S4 [periplasm] | several | - | WP_011776001.1 | -
Shikimate transport in via proton symport (periplasm) | H+ [periplasm] + Shikimate [periplasm] → H+ [cytosol] + Shikimate [cytosol] | several | - | WP_011773152.1 or WP_011774609.1 or WP_011775207.1 | -
Succinate transport via proton symport (2 H) (periplasm) | 2 H+ [periplasm] + Succinate [periplasm] → 2 H+ [cytosol] + Succinate [cytosol] | several | - | WP_011776008.1 | -
L-threonine efflux transport via proton antiport (periplasm) | L-Threonine [cytosol] + H+ [periplasm] → H+ [cytosol] + L-Threonine [periplasm] | several | - | WP_011776563.1 or WP_043805915.1 | -
L-tyrosine reversible transport via proton symport (periplasm) | H+ [periplasm] + L-Tyrosine [periplasm] ⇌ H+ [cytosol] + L-Tyrosine [cytosol] | several | - | WP_011773913.1 | -
UHBZ1t LPAREN pp RPAREN | H+ [periplasm] + 4-Hydroxybenzoate [periplasm] ⇌ 4-Hydroxybenzoate [cytosol] + H+ [cytosol] | several | - | WP_011776051.1 | -
Uracil transport in via proton symport (periplasm) | H+ [periplasm] + Uracil [periplasm] → H+ [cytosol] + Uracil [cytosol] | several | - | WP_011772868.1 | -
Vanillateproton symport transport | H+ [periplasm] + Vanillate [periplasm] ⇌ H+ [cytosol] + Vanillate [cytosol] | several | - | WP_043806116.1 | -
Vanillinproton symport transport | H+ [periplasm] + Vanillin [periplasm] ⇌ H+ [cytosol] + Vanillin [cytosol] | several | - | WP_043806116.1 | -
L-arginine transport via ABC system (periplasm) | ATP [cytosol] + H2O [cytosol] + L-Arginine [periplasm] → ADP [cytosol] + L-Arginine [cytosol] + H+ [cytosol] + Phosphate [cytosol] | several | 3.6.3.21 | WP_011775741.1 and WP_043806389.1 | -
Arginine/agmatine antiport (periplasm) | Agmatine [cytosol] + L-Arginine [periplasm] ⇌ L-Arginine [cytosol] + Agmatine [periplasm] | several | - | WP_011773336.1 | -
L-arginine transport out via proton antiport (cytoplasm to periplasm) | L-Arginine [cytosol] + H+ [periplasm] → H+ [cytosol] + L-Arginine [periplasm] | several | - | WP_011773742.1 | -
Arsenate reversible transport via symport (periplasm) | H+ [periplasm] + Arsenate [periplasm] ⇌ Arsenate [cytosol] + H+ [cytosol] | several | - | WP_011772969.1 | -
Arsenate transporter via sodium antiport (periplasm) | Arsenate [cytosol] + Sodium [periplasm] → Sodium [cytosol] + Arsenate [periplasm] | several | - | - | -
L-cysteine uptake via ABC system (periplasm) | ATP [cytosol] + H2O [cytosol] + L-Cysteine [periplasm] → ADP [cytosol] + L-Cysteine [cytosol] + H+ [cytosol] + Phosphate [cytosol] | several | 3.6.3.21 | - | -
L-cysteine export via facilitated transport | L-Cysteine [cytosol] → L-Cysteine [periplasm] | several | - | WP_043805795.1 | -
D-arabinose transport via proton symport (periplasm) | H+ [periplasm] + D Arabinose [periplasm] → H+ [cytosol] + D Arabinose [cytosol] | several | - | - | -
D-arabinose transport via proton antiport (periplasm) | H+ [periplasm] + D Arabinose [cytosol] → H+ [cytosol] + D Arabinose [periplasm] | several | - | WP_011773622.1 or WP_011775979.1 | -
Glutathione export via ABC system (cytoplasm to periplasm) | ATP [cytosol] + Reduced glutathione [cytosol] + H2O [cytosol] → ADP [cytosol] + H+ [cytosol] + Phosphate [cytosol] + Reduced glutathione [periplasm] | several | - | WP_043805850.1 | -
Reduced glutathione via ABC system (periplasm) | ATP [cytosol] + H2O [cytosol] + Reduced glutathione [periplasm] → ADP [cytosol] + Reduced glutathione [cytosol] + H+ [cytosol] + Phosphate [cytosol] | several | - | (WP_011773559.1 and WP_011775362.1 and WP_011776058.1 and WP_014922304.1) or (WP_011774660.1 and WP_011775362.1 and WP_011776058.1 and WP_011776059.1) or (WP_011775362.1 and WP_011776058.1 and WP_014922304.1 and WP_043805796.1) | -
L-lysine transport via ABC system (periplasm) | ATP [cytosol] + H2O [cytosol] + L-Lysine [periplasm] → ADP [cytosol] + H+ [cytosol] + L-Lysine [cytosol] + Phosphate [cytosol] | several | 3.6.3.21 | WP_011775741.1 and WP_043806389.1 | -
L-lysine transport out via proton antiport (cytoplasm to periplasm) | L-Lysine [cytosol] + H+ [periplasm] → H+ [cytosol] + L-Lysine [periplasm] | several | - | WP_011773742.1 or WP_043806402.1 | -
L-lysine transport in via proton symport (periplasm) | H+ [periplasm] + L-Lysine [periplasm] → H+ [cytosol] + L-Lysine [cytosol] | several | - | WP_011774732.1 | -
Melibiose transport in via symport (periplasm) | H+ [periplasm] + Melibiose [periplasm] → H+ [cytosol] + Melibiose [cytosol] | several | - | WP_011777220.1 | -
Melibiose transport in via antiport (periplasm) | Melibiose [cytosol] + H+ [periplasm] → H+ [cytosol] + Melibiose [periplasm] | several | - | WP_011773622.1 or WP_043805968.1 | -